Organism: Pseudorhizobium banfieldiae NT-26, genome GCF_000967425.1 (Alphaproteobacteria); 7 of 8 orthologous groups of one pathway present.

- Zwf, Glucose-6-phosphate dehydrogenase (COG0364; EC 1.1.1.49): NT26_RS01295 (WP_052637000.1, 490 aa)
- Pgl, 6-phosphogluconolactonase (COG0363; EC 3.1.1.31): NT26_RS01290 (WP_052636999.1, 232 aa), NT26_RS14570 (WP_082077817.1, 232 aa)
- Gnd, 6-phosphogluconate dehydrogenase (COG0362; EC 1.1.1.44): NT26_RS09415 (WP_052638558.1, 475 aa)
- Rpe, Ribulose-5-phosphate 3-epimerase (COG0036; EC 5.1.3.1): NT26_RS03235 (WP_052637339.1, 228 aa), NT26_RS08975 (WP_052638457.1, 224 aa)
- RpiA, Ribose 5-phosphate isomerase A (COG0120; EC 5.3.1.6): NT26_RS09140 (WP_052638487.1, 231 aa)
- TktA, Transketolase (COG0021; EC 2.2.1.1): NT26_RS03260 (WP_052637343.1, 680 aa), NT26_RS12845 (WP_052639246.1, 660 aa)
- TalB, Transaldolase (COG0176; EC 2.2.1.2): NT26_RS13555 (WP_052639482.1, 319 aa)
Not found in this genome: RpiB (COG0698)

Pathway or system: Pentose phosphate pathway.
